Base excision repair - Rhodococcus aetherivorans
KEGG pathway rav03410
Organism: Rhodococcus aetherivorans (Prokaryotes > Bacteria > Actinomycetota > Rhodococcus)
Genes are placed on KEGG's reference pathway by orthology. The organism may not use every step.
Class: Genetic Information Processing > Replication and repair

[Genes]
AAT18_03205: endonuclease III [K10773; EC 3.2.2.-, 4.2.99.18]
AAT18_11205: uracil-DNA glycosylase [K03648; EC 3.2.2.27]
AAT18_03570: adenine glycosylase [K03575; EC 3.2.2.31]
AAT18_14315: 3-methyladenine DNA glycosylase [K03652; EC 3.2.2.21]
AAT18_06710: DNA lyase [K10563; EC 3.2.2.23, 4.2.99.18]
AAT18_11260: 5-hydroxymethyluracil DNA glycosylase [K10563; EC 3.2.2.23, 4.2.99.18]
AAT18_10885: DNA glycosylase [K05522; EC 3.2.2.-, 4.2.99.18]
AAT18_17470: DNA glycosylase [K05522; EC 3.2.2.-, 4.2.99.18]
AAT18_23785: DNA-3-methyladenine glycosylase [K13529; EC 3.2.2.21]
AAT18_08410: 3-methyladenine DNA glycosylase [K01246; EC 3.2.2.20]
AAT18_08230: DNA glycosylase [K03649; EC 3.2.2.28]
AAT18_00745: uracil-DNA glycosylase [K21929; EC 3.2.2.27]
AAT18_08295: uracil-DNA glycosylase [K21929; EC 3.2.2.27]
AAT18_17700: exodeoxyribonuclease III [K01142; EC 3.1.11.2]
AAT18_20075: exodeoxyribonuclease III [K01142; EC 3.1.11.2]
AAT18_08755: endonuclease IV [K01151; EC 3.1.21.2]
AAT18_14705: DNA polymerase I [K02335; EC 2.7.7.7]
AAT18_16450: NAD-dependent DNA ligase LigA [K01972; EC 6.5.1.2]
